A KEGG organism pathway
Organism: Staphylococcus hominis (Prokaryotes > Bacteria > Bacilli > Staphylococcus)
Projected from a reference pathway through KEGG orthologs, so not all of it need apply to this organism.

[Reactions]
  L-Tyrosine <=> 3-(4-Hydroxyphenyl)pyruvate. L-Tyrosine + 2-Oxoglutarate <=> 3-(4-Hydroxyphenyl)pyruvate + L-Glutamate (R00734, EC 2.6.1.9). Catalysed by histidinol-phosphate aminotransferase: hisC (EGX58_02665).
  3,4-Dihydroxyphenylethyleneglycol <=> 3,4-Dihydroxymandelaldehyde. 3,4-Dihydroxyphenylethyleneglycol + NAD+ <=> 3,4-Dihydroxymandelaldehyde + NADH + H+ (R04880, EC 1.1.1.1). Catalysed by S-(hydroxymethyl)glutathione dehydrogenase / alcohol dehydrogenase: EGX58_04730.

Name of this pathway: Tyrosine metabolism - Staphylococcus hominis
KEGG pathway shom00350
Class: Metabolism > Amino acid metabolism
